Organism: Nakamurella antarctica. Proteins placed by automatic annotation (unreviewed entries).

Member: tRNA (guanine(46)-N(7))-methyltransferase (EC 2.1.1.33). Genes: trmB (EH165_14405, A0A3G8ZXK5)
  guanosine(46) in tRNA + S-adenosyl-L-methionine = N(7)-methylguanosine(46) in tRNA + S-adenosyl-L-homocysteine [RHEA:42708]

Pathway: N(7)-methylguanine-tRNA biosynthesis (trna modification) in Nakamurella antarctica.
